Lipopolysaccharide biosynthesis - Rhizobium esperanzae
KEGG pathway rez00540
Organism: Rhizobium esperanzae (Prokaryotes > Bacteria > Alphaproteobacteria > Rhizobium)
Genes are placed on KEGG's reference pathway by orthology. The organism may not use every step.
Class: Metabolism > Glycan biosynthesis and metabolism

[KDO2-lipid A biosynthesis, Raetz pathway, LpxL-LpxM type (module M00060, partly present)]
(1) UDP-N-acetyl-alpha-D-glucosamine => UDP-3-O-(3-hydroxytetradecanoyl)-N-acetylglucosamine. (3R)-3-Hydroxytetradecanoyl-[acyl-carrier protein] + UDP-N-acetyl-alpha-D-glucosamine <=> Acyl-carrier protein + UDP-3-O-(3-hydroxytetradecanoyl)-N-acetylglucosamine (R04567, EC 2.3.1.129). Catalysed by UDP-N-acetylglucosamine acyltransferase: lpxA (AMJ99_CH02063).
(2) UDP-3-O-(3-hydroxytetradecanoyl)-N-acetylglucosamine => UDP-3-O-(3-hydroxytetradecanoyl)-D-glucosamine. UDP-3-O-(3-hydroxytetradecanoyl)-N-acetylglucosamine + H2O <=> UDP-3-O-(3-hydroxytetradecanoyl)-D-glucosamine + Acetate (R04587, EC 3.5.1.108). Catalysed by UDP-3-O-[3-hydroxymyristoyl] N-acetylglucosamine deacetylase: lpxC (AMJ99_CH03004).
(3) UDP-3-O-(3-hydroxytetradecanoyl)-D-glucosamine => UDP-2,3-bis(3-hydroxytetradecanoyl)glucosamine. UDP-3-O-(3-hydroxytetradecanoyl)-D-glucosamine + (3R)-3-Hydroxytetradecanoyl-[acyl-carrier protein] <=> UDP-2,3-bis(3-hydroxytetradecanoyl)glucosamine + Acyl-carrier protein (R04550, EC 2.3.1.191). Catalysed by UDP-3-O-[3-hydroxymyristoyl] glucosamine N-acyltransferase: lpxD (AMJ99_CH02061).
(4) UDP-2,3-bis(3-hydroxytetradecanoyl)glucosamine => Lipid X. UDP-2,3-bis(3-hydroxytetradecanoyl)glucosamine + H2O <=> UMP + Lipid X (R04549, EC 3.6.1.54). Catalysed by UDP-2,3-diacylglucosamine hydrolase: AMJ99_CH02064.
(5) UDP-2,3-bis(3-hydroxytetradecanoyl)glucosamine + Lipid X => Lipid A disaccharide. UDP-2,3-bis(3-hydroxytetradecanoyl)glucosamine + Lipid X <=> UDP + Lipid A disaccharide (R04606, EC 2.4.1.182). Catalysed by lipid-A-disaccharide synthase: lpxB (AMJ99_CH02065).
(6) Lipid A disaccharide => 2,3,2'3'-Tetrakis(3-hydroxytetradecanoyl)-D-glucosaminyl-1,6-beta-D-glucosamine 1,4'-bisphosphate. ATP + Lipid A disaccharide <=> ADP + 2,3,2'3'-Tetrakis(3-hydroxytetradecanoyl)-D-glucosaminyl-1,6-beta-D-glucosamine 1,4'-bisphosphate (R04657, EC 2.7.1.130). Catalysed by tetraacyldisaccharide 4'-kinase: lpxK (AMJ99_CH00865).
(7) 2,3,2'3'-Tetrakis(3-hydroxytetradecanoyl)-D-glucosaminyl-1,6-beta-D-glucosamine 1,4'-bisphosphate => 3-Deoxy-D-manno-octulosonyl-lipid IV(A). 2,3,2'3'-Tetrakis(3-hydroxytetradecanoyl)-D-glucosaminyl-1,6-beta-D-glucosamine 1,4'-bisphosphate + CMP-3-deoxy-D-manno-octulosonate <=> 3-Deoxy-D-manno-octulosonyl-lipid IV(A) + CMP (R04658, EC 2.4.99.12). Catalysed by 3-deoxy-D-manno-octulosonic-acid transferase: AMJ99_CH00863.
(8) 3-Deoxy-D-manno-octulosonyl-lipid IV(A) => KDO2-lipid IVA. 3-Deoxy-D-manno-octulosonyl-lipid IV(A) + CMP-3-deoxy-D-manno-octulosonate <=> KDO2-lipid IVA + CMP (R05074, EC 2.4.99.13). Catalysed by 3-deoxy-D-manno-octulosonic-acid transferase: AMJ99_CH00863.
(9) KDO2-lipid IVA => Lauroyl-KDO2-lipid IV(A). Dodecanoyl-[acyl-carrier protein] + KDO2-lipid IVA <=> Lauroyl-KDO2-lipid IV(A) + Acyl-carrier protein (R05146, EC 2.3.1.241). Catalysed by Kdo2-lipid IVA lauroyltransferase/acyltransferase: AMJ99_CH02611.
(10) Lauroyl-KDO2-lipid IV(A) => KDO2-lipid A. Reaction R05075. No gene is listed for this step.

[Further reactions]
Lipid IVB => Deacyl-lipid IVB. Lipid IVB + H2O <=> Deacyl-lipid IVB + (R)-3-Hydroxymyristic acid (R12198, EC 3.1.1.-). Catalysed by lipid A 3-O-deacylase: AMJ99_CH02418.
2,3,2'3'-Tetrakis(3-hydroxytetradecanoyl)-D-glucosaminyl-1,6-beta-D-glucosamine 1,4'-bisphosphate => Deacyl-lipid IVA. 2,3,2'3'-Tetrakis(3-hydroxytetradecanoyl)-D-glucosaminyl-1,6-beta-D-glucosamine 1,4'-bisphosphate + H2O <=> Deacyl-lipid IVA + (R)-3-Hydroxymyristic acid (R12199, EC 3.1.1.-). Catalysed by lipid A 3-O-deacylase: AMJ99_CH02418.
D-Arabinose 5-phosphate => 3-Deoxy-D-manno-octulosonate 8-phosphate. 3-Deoxy-D-manno-octulosonate 8-phosphate + Orthophosphate <=> Phosphoenolpyruvate + D-Arabinose 5-phosphate + H2O (R03254, EC 2.5.1.55). Catalysed by 2-dehydro-3-deoxyphosphooctonate aldolase (KDO 8-P synthase): kdsA (AMJ99_CH02071).
3-Deoxy-D-manno-octulosonate => CMP-3-deoxy-D-manno-octulosonate. CTP + 3-Deoxy-D-manno-octulosonate <=> Diphosphate + CMP-3-deoxy-D-manno-octulosonate (R03351, EC 2.7.7.38). Catalysed by 3-deoxy-manno-octulosonate cytidylyltransferase (CMP-KDO synthetase): kdsB (AMJ99_CH00137).
Sedoheptulose 7-phosphate <=> D-glycero-beta-D-manno-Heptose 7-phosphate (R05645, EC 5.3.1.28). Catalysed by D-sedoheptulose 7-phosphate isomerase: gmhA (AMJ99_PA00045).
Sedoheptulose 7-phosphate <=> D-glycero-alpha-D-manno-Heptose 7-phosphate (R09769, EC 5.3.1.28). Catalysed by D-sedoheptulose 7-phosphate isomerase: gmhA.
D-glycero-alpha-D-manno-Heptose 7-phosphate => D-glycero-alpha-D-manno-Heptose 1,7-bisphosphate. D-glycero-alpha-D-manno-Heptose 7-phosphate + ATP <=> D-glycero-alpha-D-manno-Heptose 1,7-bisphosphate + ADP (R09770, EC 2.7.1.168). Catalysed by D-glycero-alpha-D-manno-heptose-7-phosphate kinase: AMJ99_PA00039.
Octadecanoyl-[acyl-carrier protein] + H. pylori KDO2-lipid IVA <=> Stearoyl-KDO2-lipid IVA + Acyl-carrier protein (R12193, EC 2.3.1.-). Catalysed by Kdo2-lipid IVA lauroyltransferase/acyltransferase: AMJ99_CH02611.
D-Arabinose 5-phosphate <=> D-Ribulose 5-phosphate (R01530, EC 5.3.1.13). Catalysed by arabinose-5-phosphate isomerase: kdsD (AMJ99_CH03836).
3-Deoxy-D-manno-octulosonyl-lipid IV(A) + CMP-3-deoxy-D-manno-octulosonate <=> Di[3-deoxy-D-manno-octulosonyl]-lipid IV(A) + CMP (R06285, EC 2.4.99.13). Catalysed by 3-deoxy-D-manno-octulosonic-acid transferase: AMJ99_CH00863.

[Other genes on the map]
AMJ99_PD00117: O-antigen ligase-related protein [K02847; EC 2.4.99.26]
